FAD biosynthesis in Pseudooceanicola marinus

Class: Cofactor biosynthesis. Proteins placed by automatic annotation (unreviewed entries).

Sub-pathway: FAD from FMN
Step 1 of 1: FAD synthase (EC 2.7.7.2); riboflavin kinase (EC 2.7.1.26). Genes: ribF (PSM7751_00346, A0A1X6Y9A3)
  FMN + ATP + H(+) = FAD + diphosphate [RHEA:17237]
  riboflavin + ATP = FMN + ADP + H(+) [RHEA:14357]
